Methylglyoxal Metabolism in Pseudothermotoga hypogea DSM 11164 NBRC 106472
Subsystem of EMBL GEMs Pseudothermotoga hypogea DSM 11164 NBRC 106472, a genome-scale metabolic model of Pseudothermotoga hypogea DSM 11164 NBRC 106472. It holds 3 reactions and 4 genes.
The model file names no subsystems; reactions are grouped by the subsystem or pathway that their identifiers have in BiGG, VMH, KEGG or MetaCyc, so a group may be only a fragment of its pathway.

- H2O + (R)-S-Lactoylglutathione -> Reduced glutathione + H+ + D-Lactate in the cytosol. Hydroxyacylglutathione hydrolase (EC 3.1.2.6), encoded by WP_051368746.1.
- Dihydroxyacetone phosphate -> Methylglyoxal + Phosphate in the cytosol. Methylglyoxal synthase (EC 4.2.3.3), encoded by WP_096325189.1 (can also be spontaneous).
- H+ + Methylglyoxal + NADPH -> Acetol + NADP+ in the cytosol. Aldose reductase (methylglyoxal) (EC 1.1.1.-), encoded by WP_031503896.1 or WP_031505055.1.

Genes: WP_031503896.1, WP_031505055.1, WP_051368746.1, WP_096325189.1